L-tyrosine biosynthesis in Streptomyces bauhiniae

Class: Amino-acid biosynthesis. Proteins placed by automatic annotation (unreviewed entries).

Sub-pathway: (4-hydroxyphenyl)pyruvate from prephenate (NAD(+) route)
Step 1 of 1: prephenate dehydrogenase (EC 1.3.1.12). Genes: E5083_26970 (A0A4Z1CWJ4)
  prephenate + NAD(+) = 3-(4-hydroxyphenyl)pyruvate + CO2 + NADH [RHEA:13869]
